indole-3-acetate activation I

Organism: Tarenaya hassleriana
Source: SpiderflowerCyc enzyme list, placed on PMN pathways by enzyme name (computationally predicted pathway/genome database)

Steps:
1. indole-3-acetyl-L-leucine + H2O => (indol-3-yl)acetate + L-leucine (EC 3.5.1; RXN-2982)
   enzyme: indole-3-acetyl-L-leucine hydrolase, encoded by LOC104827186
2. indole-3-acetyl-L-alanine + H2O => (indol-3-yl)acetate + L-alanine (EC 3.5.1; RXN-2981)
   enzyme: indole-3-acetyl-L-alanine hydrolase, encoded by LOC104811730, LOC104817940, LOC104805922, LOC104806835, LOC104807029, LOC104808247, LOC104810558

Genes (8): LOC104827186, LOC104811730, LOC104817940, LOC104805922, LOC104806835, LOC104807029, LOC104808247, LOC104810558

Identifier: PWY-1822
Synonyms: IAA biosynthesis from amide-conjugates; IAA biosynthesis from conjugates; IAA deconjugation; indole-3-acetic acid biosynthesis from conjugates; indole-3-acetic acid biosynthesis from amide-conjugates; IAA activation I
Pathway class: Metabolite Activation
Evidence in the reference record: experimental
References: PMID 7792599, 10072397

Summary (from the reference record of this pathway):
In addition to de novo synthesis, IAA could be released from its conjugates. In Arabidopsis, the naturally occurring IAA amide conjugates, IAA-leu and IAA-ala have been reported hydrolyzed to release free IAA.
